One subsystem of AGORA2 Pediococcus acidilactici ERR2221334, a genome-scale metabolic model of Pediococcus acidilactici ERR2221334, version 2.01: 29 reactions and 34 genes.
Reactions are grouped by the subsystem they have in other AGORA2 strains.

reaction | equation | compartment | EC | gene rule | PMID
6-phospho-beta-glucosidase | H2O + Salicin 6-phosphate → 2-(Hydroxymethyl)phenol + D-Glucose 6-phosphate | cytoplasm | 3.2.1.86 | ERR2221334.contigs.RAST.CDS.565 or ERR2221334.contigs.RAST.CDS.1106 or ERR2221334.contigs.RAST.CDS.892 or ERR2221334.contigs.RAST.CDS.83 or ERR2221334.contigs.RAST.CDS.53 | -
alpha-D-Glucose 6-phosphate ketol-isomerase | D-Glucose 6-phosphate ⇌ beta-D-glucose 6-phosphate | cytoplasm | 5.3.1.9 | ERR2221334.contigs.RAST.CDS.1653 | -
beta-D-Glucose 6-phosphate ketol-isomerase | beta-D-glucose 6-phosphate ⇌ D-Fructose 6-phosphate | cytoplasm | 5.3.1.9 | ERR2221334.contigs.RAST.CDS.1653 | -
Phosphofructokinase | ATP + D-Fructose 6-phosphate → ADP + D-Fructose 1,6-bisphosphate + H+ | cytoplasm | 2.7.1.11 | ERR2221334.contigs.RAST.CDS.1071 | -
Fructose-Bisphosphate Aldolase | D-Fructose 1,6-bisphosphate ⇌ Dihydroxyacetone phosphate + Glyceraldehyde 3-phosphate | cytoplasm | 4.1.2.13 | ERR2221334.contigs.RAST.CDS.1840 or ERR2221334.contigs.RAST.CDS.88 or ERR2221334.contigs.RAST.CDS.1651 | -
Triose-Phosphate Isomerase | Dihydroxyacetone phosphate ⇌ Glyceraldehyde 3-phosphate | cytoplasm | 5.3.1.1 | ERR2221334.contigs.RAST.CDS.682 | -
Glyceraldehyde-3-Phosphate Dehydrogenase | Glyceraldehyde 3-phosphate + NAD+ + phosphate ⇌ 3-Phospho-D-glyceroyl phosphate + H+ + NADH | cytoplasm | 1.2.1.12, 1.2.1.59 | ERR2221334.contigs.RAST.CDS.680 | -
Acylphosphatase | 3-Phospho-D-glyceroyl phosphate + H2O → 3-Phospho-D-glycerate + H+ + phosphate | cytoplasm | 3.6.1.7 | ERR2221334.contigs.RAST.CDS.1386 | -
Phosphoglycerate Kinase | 3-Phospho-D-glycerate + ATP ⇌ 3-Phospho-D-glyceroyl phosphate + ADP | cytoplasm | 2.7.2.3 | ERR2221334.contigs.RAST.CDS.681 | -
Phosphoglycerate Mutase | D-Glycerate 2-phosphate ⇌ 3-Phospho-D-glycerate | cytoplasm | 5.4.2.1, 5.4.2.11, 5.4.2.12 | ERR2221334.contigs.RAST.CDS.1482 or ERR2221334.contigs.RAST.CDS.966 | -
Fructose-Bisphosphatase | D-Fructose 1,6-bisphosphate + H2O → D-Fructose 6-phosphate + phosphate | cytoplasm | 3.1.3.11 | ERR2221334.contigs.RAST.CDS.1810 | -
Glucose-6-Phosphate Isomerase | D-Glucose 6-phosphate ⇌ D-Fructose 6-phosphate | cytoplasm | 5.3.1.9 | ERR2221334.contigs.RAST.CDS.1653 | -
Phosphoglucomutase | D-Glucose 1-phosphate ⇌ D-Glucose 6-phosphate | cytoplasm | 5.4.2.2, 5.4.2.5, 5.4.2.8 | - | -
Salicin 6 phosphate glucohydrolase | H2O + Salicin 6-phosphate → 2-(Hydroxymethyl)phenol + beta-D-glucose 6-phosphate | cytoplasm | 3.2.1.86 | ERR2221334.contigs.RAST.CDS.83 or ERR2221334.contigs.RAST.CDS.53 or ERR2221334.contigs.RAST.CDS.1106 or ERR2221334.contigs.RAST.CDS.892 or ERR2221334.contigs.RAST.CDS.565 | -
Arbutin 6-phosphate glucohydrolase | Arbutin 6-phosphate + H2O → D-Glucose 6-phosphate + Hydroquinone | cytoplasm | 3.2.1.86 | ERR2221334.contigs.RAST.CDS.1106 or ERR2221334.contigs.RAST.CDS.892 or ERR2221334.contigs.RAST.CDS.53 or ERR2221334.contigs.RAST.CDS.83 or ERR2221334.contigs.RAST.CDS.565 | -
Arbutin 6-phosphate glucohydrolase | Arbutin 6-phosphate + H2O → beta-D-glucose 6-phosphate + Hydroquinone | cytoplasm | 3.2.1.86 | ERR2221334.contigs.RAST.CDS.565 or ERR2221334.contigs.RAST.CDS.83 or ERR2221334.contigs.RAST.CDS.53 or ERR2221334.contigs.RAST.CDS.892 or ERR2221334.contigs.RAST.CDS.1106 | -
alcohol dehydrogenase (ethanol) | Ethanol + NAD+ ⇌ Acetaldehyde + H+ + NADH | cytoplasm | 1.1.1.1, 1.1.1.71 | ERR2221334.contigs.RAST.CDS.1161 or ERR2221334.contigs.RAST.CDS.1455 or ERR2221334.contigs.RAST.CDS.737 or ERR2221334.contigs.RAST.CDS.163 | -
6-phospho-beta-glucosidase | 6-Phospho-beta-D-glucosyl-(1,4)-D-glucose + H2O → D-Glucose 6-phosphate + D-glucose | cytoplasm | 3.2.1.86 | ERR2221334.contigs.RAST.CDS.565 or ERR2221334.contigs.RAST.CDS.892 or ERR2221334.contigs.RAST.CDS.1106 or ERR2221334.contigs.RAST.CDS.53 or ERR2221334.contigs.RAST.CDS.83 | -
aldose 1-epimerase (glucose), reversible | beta D-glucose ⇌ D-glucose | cytoplasm | 5.1.3.3 | ERR2221334.contigs.RAST.CDS.915 or ERR2221334.contigs.RAST.CDS.194 | -
Hexokinase (D-Glucose:ATP) | ATP + D-glucose → ADP + D-Glucose 6-phosphate + H+ | cytoplasm | 2.7.1.1, 2.7.1.2 | ERR2221334.contigs.RAST.CDS.1371 | -
Enolase | D-Glycerate 2-phosphate ⇌ H2O + Phosphoenolpyruvate | cytoplasm | 4.2.1.11 | ERR2221334.contigs.RAST.CDS.683 or ERR2221334.contigs.RAST.CDS.965 | -
Pyruvate Kinase | ADP + H+ + Phosphoenolpyruvate → ATP + Pyruvate | cytoplasm | 2.7.1.40 | ERR2221334.contigs.RAST.CDS.1072 | -
L-Lactate Dehydrogenase | L-lactate + NAD+ ⇌ H+ + NADH + Pyruvate | cytoplasm | 1.1.1.27 | ERR2221334.contigs.RAST.CDS.1891 or ERR2221334.contigs.RAST.CDS.208 | -
phosphoenolpyruvate synthase | ATP + H2O + Pyruvate → AMP + 2 H+ + Phosphoenolpyruvate + phosphate | cytoplasm | 2.7.9.2 | ERR2221334.contigs.RAST.CDS.1746 | -
fructose-1-phosphate kinase | ATP + D-Fructose 1-phosphate → ADP + D-Fructose 1,6-bisphosphate + H+ | cytoplasm | 2.7.1.56 | unknown gene and (ERR2221334.contigs.RAST.CDS.1808 or ERR2221334.contigs.RAST.CDS.417) | -
ATPD-glucose 6-phosphotransferase | ATP + beta D-glucose → ADP + beta-D-glucose 6-phosphate + H+ | cytoplasm | 2.7.1.1 | ERR2221334.contigs.RAST.CDS.1371 | -
pyruvate dehydrogenase (dihydrolipoamide) reversible | S-Acetyldihydrolipoamide + CoA ⇌ Acetyl-CoA + dihydrolipoamide | cytoplasm | 2.3.1.12 | ERR2221334.contigs.RAST.CDS.897 | -
pyruvate dehydrogenase (dihydrolipoamide dehydrogenase) | dihydrolipoamide + NAD+ → H+ + lipoamide + NADH | cytoplasm | 1.8.1.4 | ERR2221334.contigs.RAST.CDS.898 | -
Phosphofructokinase | ATP + D-Tagatose 6-phosphate → ADP + H+ + D-Tagatose 1,6-biphosphate | cytoplasm | 2.7.1.11 | (unknown gene and (ERR2221334.contigs.RAST.CDS.417 or ERR2221334.contigs.RAST.CDS.1808)) or ERR2221334.contigs.RAST.CDS.1071 | -

Genes: ERR2221334.contigs.RAST.CDS.565, ERR2221334.contigs.RAST.CDS.1106, ERR2221334.contigs.RAST.CDS.892, ERR2221334.contigs.RAST.CDS.83, ERR2221334.contigs.RAST.CDS.53, ERR2221334.contigs.RAST.CDS.1386, ERR2221334.contigs.RAST.CDS.1161, ERR2221334.contigs.RAST.CDS.1455, ERR2221334.contigs.RAST.CDS.737, ERR2221334.contigs.RAST.CDS.163, ERR2221334.contigs.RAST.CDS.683, ERR2221334.contigs.RAST.CDS.965, ERR2221334.contigs.RAST.CDS.1840, ERR2221334.contigs.RAST.CDS.88, ERR2221334.contigs.RAST.CDS.1651, ERR2221334.contigs.RAST.CDS.1810, ERR2221334.contigs.RAST.CDS.1808, ERR2221334.contigs.RAST.CDS.417, ERR2221334.contigs.RAST.CDS.1653, ERR2221334.contigs.RAST.CDS.915, ERR2221334.contigs.RAST.CDS.194, ERR2221334.contigs.RAST.CDS.680, ERR2221334.contigs.RAST.CDS.1371, ERR2221334.contigs.RAST.CDS.1891, ERR2221334.contigs.RAST.CDS.208, ERR2221334.contigs.RAST.CDS.897, ERR2221334.contigs.RAST.CDS.898, ERR2221334.contigs.RAST.CDS.1071, ERR2221334.contigs.RAST.CDS.681, ERR2221334.contigs.RAST.CDS.1482, ERR2221334.contigs.RAST.CDS.966, ERR2221334.contigs.RAST.CDS.1746, ERR2221334.contigs.RAST.CDS.1072, ERR2221334.contigs.RAST.CDS.682

Subsystem: Glycolysis/gluconeogenesis